Regulon: Gorai.009G128000 targets (part 3 of 5)
Species: Gossypium raimondii
Database: PlantRegMap
Method: promoter scan with the factor's binding motif, no further support

Genes with the motif in their promoter, continued:
Gorai.007G093800 Gorai.002G182900 Gorai.007G277500 Gorai.001G126000 Gorai.007G049500 Gorai.011G033300 Gorai.009G082500 Gorai.001G153400 Gorai.009G227300 Gorai.012G075600 Gorai.007G203100 Gorai.002G152600 Gorai.009G411500 Gorai.009G239400 Gorai.007G203000 Gorai.005G183300 Gorai.006G044200 Gorai.013G089500 Gorai.006G064400 Gorai.007G120600 Gorai.009G132200 Gorai.011G098600 Gorai.009G312700 Gorai.005G083800 Gorai.004G232300
Gorai.001G101400 Gorai.006G233100 Gorai.009G017000 Gorai.012G111900 Gorai.011G288300 Gorai.006G197000 Gorai.013G073100 Gorai.010G181700 Gorai.006G185400 Gorai.008G153300 Gorai.007G084200 Gorai.005G180800 Gorai.007G184600 Gorai.002G037800 Gorai.003G134300 Gorai.008G286300 Gorai.005G101100 Gorai.009G450500 Gorai.007G187500 Gorai.007G045900 Gorai.007G146300 Gorai.010G103200 Gorai.009G120900 Gorai.004G158300 Gorai.N007500
Gorai.007G336800 Gorai.002G124400 Gorai.007G269600 Gorai.004G160100 Gorai.013G026800 Gorai.009G231600 Gorai.006G080300 Gorai.012G130100 Gorai.009G153500 Gorai.007G096900 Gorai.001G014200 Gorai.005G202900 Gorai.013G164700 Gorai.010G064700 Gorai.008G219500 Gorai.011G063900 Gorai.N022500 Gorai.003G059500 Gorai.007G137400 Gorai.001G132800 Gorai.007G070900 Gorai.003G044500 Gorai.005G127700 Gorai.007G154500 Gorai.009G299200
Gorai.004G185900 Gorai.011G198200 Gorai.013G044400 Gorai.005G234200 Gorai.008G021500 Gorai.001G188900 Gorai.009G241500 Gorai.008G273300 Gorai.011G278200 Gorai.008G185900 Gorai.005G197900 Gorai.009G265600 Gorai.011G197400 Gorai.010G088200 Gorai.003G067300 Gorai.013G172200 Gorai.005G055000 Gorai.009G198000 Gorai.009G106700 Gorai.010G037200 Gorai.001G114200 Gorai.004G069700 Gorai.009G119700 Gorai.013G133500 Gorai.013G091800
Gorai.008G234700 Gorai.007G088500 Gorai.006G025500 Gorai.002G135900 Gorai.010G130900 Gorai.001G111100 Gorai.010G143400 Gorai.013G233900 Gorai.002G155700 Gorai.008G226900 Gorai.011G111000 Gorai.012G077400 Gorai.008G197800 Gorai.001G110200 Gorai.008G201700 Gorai.009G022700 Gorai.007G227500 Gorai.001G271000 Gorai.007G347300 Gorai.011G146800 Gorai.009G367800 Gorai.011G026200 Gorai.006G156200 Gorai.005G019100 Gorai.012G140200
Gorai.006G075700 Gorai.001G043900 Gorai.001G000100 Gorai.013G206500 Gorai.003G150000 Gorai.012G016800 Gorai.008G074600 Gorai.002G158300 Gorai.012G125000 Gorai.003G002000 Gorai.013G170600 Gorai.013G075200 Gorai.009G063800 Gorai.007G119400 Gorai.012G090400 Gorai.004G079500 Gorai.012G162600 Gorai.003G076600 Gorai.004G053500 Gorai.010G138300 Gorai.010G112500 Gorai.002G158600 Gorai.008G131300 Gorai.004G149700 Gorai.005G092300
Gorai.007G305100 Gorai.012G131700 Gorai.004G009100 Gorai.010G172600 Gorai.012G011800 Gorai.005G050500 Gorai.010G182800 Gorai.001G175300 Gorai.008G057900 Gorai.009G088600 Gorai.013G051700 Gorai.011G046900 Gorai.002G203100 Gorai.001G176400 Gorai.009G195500 Gorai.003G156100 Gorai.004G082400 Gorai.011G242200 Gorai.011G030000 Gorai.002G266300 Gorai.004G052200 Gorai.001G110700 Gorai.002G262700 Gorai.009G345800 Gorai.001G074900
Gorai.009G235000 Gorai.008G137300 Gorai.012G134000 Gorai.005G001200 Gorai.007G257300 Gorai.003G095800 Gorai.013G144000 Gorai.002G089900 Gorai.009G294600 Gorai.004G264100 Gorai.006G080000 Gorai.002G143600 Gorai.008G131500 Gorai.005G042200 Gorai.011G241600 Gorai.009G173200 Gorai.008G117300 Gorai.008G255000 Gorai.003G035900 Gorai.012G099700 Gorai.011G065800 Gorai.009G337400 Gorai.007G218100 Gorai.003G016000 Gorai.001G209900
Gorai.012G074900 Gorai.002G113700 Gorai.007G015300 Gorai.005G235600 Gorai.001G185500 Gorai.004G185500 Gorai.002G173500 Gorai.012G108500 Gorai.009G391500 Gorai.006G228200 Gorai.007G357500 Gorai.008G153900 Gorai.012G121600 Gorai.002G001400 Gorai.004G166800 Gorai.N004900 Gorai.012G121900 Gorai.007G213400 Gorai.002G090000 Gorai.003G019700 Gorai.006G056800 Gorai.010G039200 Gorai.007G228600 Gorai.006G115300 Gorai.009G418900
Gorai.002G125800 Gorai.007G195700 Gorai.006G233500 Gorai.012G081500 Gorai.004G047800 Gorai.001G241500 Gorai.007G054200 Gorai.004G044300 Gorai.001G161600 Gorai.013G149200 Gorai.007G183700 Gorai.007G366600 Gorai.003G182800 Gorai.008G261100 Gorai.005G049800 Gorai.001G126600 Gorai.013G122600 Gorai.011G162100 Gorai.004G098100 Gorai.002G163600 Gorai.006G013600 Gorai.009G427300 Gorai.004G014100 Gorai.009G287500 Gorai.004G104000
Gorai.001G124900 Gorai.009G016900 Gorai.007G045700 Gorai.012G074000 Gorai.005G041200 Gorai.005G248500 Gorai.013G034800 Gorai.011G070400 Gorai.005G154400 Gorai.008G178900 Gorai.001G247700 Gorai.006G000400 Gorai.003G009500 Gorai.003G028600 Gorai.008G045000 Gorai.009G322000 Gorai.002G139700 Gorai.009G214300 Gorai.005G162600 Gorai.010G213500 Gorai.009G248200 Gorai.013G077000 Gorai.004G067900 Gorai.005G203800 Gorai.007G229700
Gorai.007G369700 Gorai.008G105000 Gorai.004G057200 Gorai.010G246600 Gorai.006G238300 Gorai.005G175100 Gorai.012G135500 Gorai.010G026400 Gorai.002G083200 Gorai.013G098800 Gorai.011G207000 Gorai.009G141600 Gorai.007G202900 Gorai.006G159900 Gorai.007G042500 Gorai.005G008400 Gorai.004G073000 Gorai.009G321200 Gorai.010G004700 Gorai.008G229300 Gorai.009G396600 Gorai.011G286200 Gorai.003G174300 Gorai.006G018100 Gorai.009G010300
Gorai.012G041900 Gorai.007G247900 Gorai.001G260800 Gorai.006G116100 Gorai.011G272700 Gorai.012G063800 Gorai.006G243600 Gorai.007G027300 Gorai.003G071400 Gorai.003G129900 Gorai.004G041500 Gorai.007G119100 Gorai.001G014400 Gorai.005G075600 Gorai.008G257300 Gorai.011G239900 Gorai.007G100900 Gorai.002G196900 Gorai.007G344300 Gorai.007G326300 Gorai.002G075700 Gorai.009G321700 Gorai.002G254600 Gorai.013G230300 Gorai.N025100
Gorai.007G268700 Gorai.013G170200 Gorai.013G269700 Gorai.007G076900 Gorai.004G080500 Gorai.006G144900 Gorai.006G236200 Gorai.002G220600 Gorai.009G329400 Gorai.011G026300 Gorai.008G074700 Gorai.004G003200 Gorai.001G196300 Gorai.004G125600 Gorai.011G069800 Gorai.011G127400 Gorai.010G249900 Gorai.006G099300 Gorai.009G137100 Gorai.010G114400 Gorai.007G054500 Gorai.001G206800 Gorai.012G100100 Gorai.007G230100 Gorai.013G190700
Gorai.006G269000 Gorai.009G375200 Gorai.006G153400 Gorai.009G245000 Gorai.002G217800 Gorai.006G084600 Gorai.009G011800 Gorai.010G183800 Gorai.006G173500 Gorai.006G247100 Gorai.008G196900 Gorai.001G122500 Gorai.010G223000 Gorai.001G059100 Gorai.011G222500 Gorai.005G230900 Gorai.001G214100 Gorai.006G100400 Gorai.011G165200 Gorai.008G274100 Gorai.011G286500 Gorai.006G059400 Gorai.008G151300 Gorai.007G280800 Gorai.004G227300
Gorai.004G152400 Gorai.004G116300 Gorai.009G351300 Gorai.001G063300 Gorai.003G089100 Gorai.008G201000 Gorai.009G075600 Gorai.006G170100 Gorai.001G058200 Gorai.001G009100 Gorai.012G075100 Gorai.009G376300 Gorai.002G113100 Gorai.004G084100 Gorai.008G121300 Gorai.007G127700 Gorai.013G197900 Gorai.008G048600 Gorai.010G153100 Gorai.004G025200 Gorai.013G103300 Gorai.008G010100 Gorai.002G262400 Gorai.011G209400 Gorai.005G013600
Gorai.006G131100 Gorai.001G053000 Gorai.001G028900 Gorai.008G163300 Gorai.010G101900 Gorai.010G136800 Gorai.001G121900 Gorai.N001200 Gorai.005G005200 Gorai.012G034800 Gorai.007G149200 Gorai.008G212700 Gorai.003G131700 Gorai.008G240600 Gorai.006G069100 Gorai.009G373500 Gorai.003G160300 Gorai.007G152500 Gorai.003G102200 Gorai.008G111300 Gorai.003G171600 Gorai.004G124600 Gorai.009G140300 Gorai.005G247100 Gorai.007G124000
Gorai.002G031700 Gorai.002G028900 Gorai.004G214700 Gorai.002G052600 Gorai.011G224200 Gorai.001G241100 Gorai.013G083800 Gorai.007G082800 Gorai.009G123700 Gorai.009G078000 Gorai.010G111100 Gorai.001G220400 Gorai.005G249800 Gorai.009G401100 Gorai.007G351600 Gorai.012G186500 Gorai.010G082900 Gorai.012G058500 Gorai.005G019000 Gorai.004G231900 Gorai.006G138500 Gorai.008G088500 Gorai.006G018500 Gorai.009G329000 Gorai.007G263800
Gorai.008G011100 Gorai.013G000900 Gorai.004G148200 Gorai.013G203900 Gorai.006G161200 Gorai.006G242500 Gorai.009G300200 Gorai.010G256800 Gorai.007G209000 Gorai.011G082700 Gorai.002G084600 Gorai.001G136200 Gorai.004G057100 Gorai.009G190800 Gorai.004G152800 Gorai.013G136200 Gorai.001G221200 Gorai.013G193800 Gorai.001G065000 Gorai.009G098100 Gorai.009G361700 Gorai.004G071700 Gorai.012G049900 Gorai.N021900 Gorai.002G061200
Gorai.006G146300 Gorai.013G162400 Gorai.008G164100 Gorai.004G196500 Gorai.002G034300 Gorai.005G071300 Gorai.005G126200 Gorai.009G353200 Gorai.008G195600 Gorai.013G233600 Gorai.007G379100 Gorai.009G294100 Gorai.008G047000 Gorai.001G221300 Gorai.013G271600 Gorai.012G187800 Gorai.008G105700 Gorai.003G107600 Gorai.007G031800 Gorai.013G136100 Gorai.005G034500 Gorai.002G036100 Gorai.008G189100 Gorai.012G046800 Gorai.002G196100
Gorai.004G278900 Gorai.001G065600 Gorai.009G110100 Gorai.013G201700 Gorai.005G145700 Gorai.007G020200 Gorai.011G149600 Gorai.010G062900 Gorai.009G367100 Gorai.009G160100 Gorai.006G117800 Gorai.003G074300 Gorai.009G051800 Gorai.011G231300 Gorai.002G118600 Gorai.003G122300 Gorai.009G235400 Gorai.010G228100 Gorai.006G082900 Gorai.010G110000 Gorai.008G163400 Gorai.002G173100 Gorai.008G035800 Gorai.001G240000 Gorai.007G131500
Gorai.001G222400 Gorai.011G059900 Gorai.008G199900 Gorai.002G214700 Gorai.007G232100 Gorai.013G029900 Gorai.001G123000 Gorai.011G245000 Gorai.005G217900 Gorai.002G042500 Gorai.004G182700 Gorai.009G162200 Gorai.001G276600 Gorai.010G070500 Gorai.011G105800 Gorai.011G148000 Gorai.010G065900 Gorai.009G079900 Gorai.009G327200 Gorai.013G188300 Gorai.002G139500 Gorai.003G075600 Gorai.004G170300 Gorai.009G175000 Gorai.006G153500
Gorai.007G211300 Gorai.007G042800 Gorai.002G244300 Gorai.006G139400 Gorai.006G151200 Gorai.008G020900 Gorai.008G270400 Gorai.001G247400 Gorai.002G267400 Gorai.009G374100 Gorai.002G115700 Gorai.004G231000 Gorai.008G205700 Gorai.011G077300 Gorai.010G254400 Gorai.009G006000 Gorai.011G030300 Gorai.011G015900 Gorai.013G155200 Gorai.009G216800 Gorai.011G288800 Gorai.002G171200 Gorai.N005100 Gorai.010G192200 Gorai.013G157800
Gorai.002G148900 Gorai.002G071000 Gorai.008G087800 Gorai.001G121000 Gorai.004G261000 Gorai.010G090800 Gorai.013G244500 Gorai.007G010200 Gorai.001G033800 Gorai.009G229000 Gorai.006G020900 Gorai.006G211500 Gorai.007G296700 Gorai.004G136800 Gorai.002G104000 Gorai.009G223800 Gorai.002G227800 Gorai.012G087800 Gorai.013G104600 Gorai.002G119200 Gorai.010G006800 Gorai.010G057100 Gorai.007G224300 Gorai.003G162100 Gorai.001G151700
Gorai.006G160400 Gorai.001G247300 Gorai.009G315800 Gorai.010G252400 Gorai.005G129600 Gorai.004G165300 Gorai.008G000300 Gorai.010G150100 Gorai.013G272700 Gorai.011G100300 Gorai.005G088000 Gorai.011G131400 Gorai.001G001900 Gorai.003G076100 Gorai.012G030600 Gorai.013G107000 Gorai.009G084700 Gorai.009G069800 Gorai.011G111200 Gorai.012G013100 Gorai.012G177600 Gorai.008G269500 Gorai.011G041600 Gorai.003G154400 Gorai.007G374900
Gorai.002G180300 Gorai.004G005800 Gorai.002G116200 Gorai.003G023500 Gorai.011G225300 Gorai.006G199700 Gorai.011G148400 Gorai.007G103500 Gorai.002G227500 Gorai.004G167100 Gorai.010G155100 Gorai.003G035200 Gorai.009G179000 Gorai.002G260000 Gorai.008G128100 Gorai.002G198900 Gorai.003G099800 Gorai.001G243000 Gorai.007G184000 Gorai.003G125400 Gorai.012G054500 Gorai.013G219900 Gorai.011G020000 Gorai.005G158800 Gorai.001G211900
Gorai.003G041800 Gorai.009G018800 Gorai.012G130000 Gorai.005G259800 Gorai.005G046400 Gorai.004G073400 Gorai.009G037300 Gorai.008G206500 Gorai.008G223900 Gorai.013G270200 Gorai.005G172600 Gorai.002G183700 Gorai.002G126300 Gorai.012G024500 Gorai.004G005000 Gorai.010G098300 Gorai.012G008100 Gorai.005G091400 Gorai.012G099500 Gorai.001G204100 Gorai.003G086000 Gorai.004G018500 Gorai.001G111700 Gorai.001G138800 Gorai.001G180300
Gorai.006G089000 Gorai.003G151300 Gorai.009G354300 Gorai.009G396300 Gorai.007G203300 Gorai.002G226900 Gorai.001G074100 Gorai.010G022900 Gorai.011G204700 Gorai.001G126800 Gorai.010G206100 Gorai.010G095300 Gorai.006G111000 Gorai.008G159600 Gorai.006G234200 Gorai.002G195600 Gorai.013G062600 Gorai.006G245200 Gorai.012G097500 Gorai.008G173000 Gorai.010G029000 Gorai.012G080200 Gorai.001G184000 Gorai.008G014700 Gorai.003G173000
Gorai.007G192400 Gorai.006G033000 Gorai.005G115300 Gorai.011G089000 Gorai.008G057000 Gorai.010G094700 Gorai.005G042100 Gorai.002G246900 Gorai.006G189300 Gorai.007G305200 Gorai.013G003200 Gorai.008G089800 Gorai.013G249700 Gorai.007G317600 Gorai.007G198100 Gorai.006G182100 Gorai.008G198700 Gorai.013G107700 Gorai.013G043500 Gorai.008G226500 Gorai.009G212900 Gorai.007G238100 Gorai.002G097700 Gorai.002G144100 Gorai.013G035700
Gorai.007G069200 Gorai.012G111100 Gorai.008G143500 Gorai.002G171000 Gorai.003G092500 Gorai.004G149800 Gorai.006G008200 Gorai.006G043400 Gorai.003G117300 Gorai.008G029300 Gorai.010G141400 Gorai.008G287400 Gorai.003G132400 Gorai.010G195000 Gorai.004G115500 Gorai.009G107300 Gorai.002G204000 Gorai.006G248300 Gorai.004G123300 Gorai.013G255400 Gorai.006G198000 Gorai.004G112900 Gorai.012G013800 Gorai.009G154600 Gorai.007G172800
Gorai.003G041300 Gorai.009G352800 Gorai.008G246900 Gorai.009G313100 Gorai.004G172700 Gorai.013G088800 Gorai.004G013300 Gorai.001G147600 Gorai.013G212800 Gorai.005G269000 Gorai.003G118200 Gorai.011G191500 Gorai.004G068800 Gorai.004G142600 Gorai.005G105700 Gorai.012G123400 Gorai.009G218800 Gorai.010G155900 Gorai.002G058000 Gorai.011G093100 Gorai.009G370400 Gorai.013G001200 Gorai.012G001000 Gorai.012G182800 Gorai.001G273900
Gorai.006G125300 Gorai.001G178400 Gorai.011G071300 Gorai.005G019400 Gorai.009G377800 Gorai.009G410700 Gorai.009G212200 Gorai.007G334800 Gorai.003G179500 Gorai.010G165000 Gorai.013G157300 Gorai.009G412900 Gorai.010G037800 Gorai.006G091600 Gorai.004G201500 Gorai.008G163800 Gorai.001G034900 Gorai.005G100800 Gorai.011G217500 Gorai.008G285800 Gorai.012G034500 Gorai.002G164800 Gorai.006G073600 Gorai.013G195000 Gorai.002G053600
Gorai.004G094200 Gorai.008G187800 Gorai.001G250000 Gorai.006G160900 Gorai.003G129800 Gorai.011G131900 Gorai.013G017000 Gorai.002G025300 Gorai.012G043000 Gorai.012G105000 Gorai.006G136000 Gorai.011G275700 Gorai.005G261900 Gorai.010G104200 Gorai.007G039800 Gorai.008G258000 Gorai.008G178500 Gorai.010G102500 Gorai.007G251300 Gorai.003G067700 Gorai.012G009400 Gorai.008G143100 Gorai.011G183100 Gorai.001G233000 Gorai.006G065100
Gorai.007G062800 Gorai.009G136700 Gorai.013G152200 Gorai.004G087700 Gorai.008G058700 Gorai.009G178900 Gorai.002G037900 Gorai.001G075600 Gorai.001G040900 Gorai.002G134400 Gorai.010G254600 Gorai.008G295600 Gorai.006G006800 Gorai.009G078900 Gorai.011G171900 Gorai.013G235400 Gorai.008G052100 Gorai.003G093100 Gorai.010G224000 Gorai.002G163000 Gorai.006G081100 Gorai.012G033600 Gorai.013G118500 Gorai.008G225600 Gorai.001G209100
Gorai.010G069200 Gorai.001G012800 Gorai.010G121900 Gorai.001G042000 Gorai.010G091500 Gorai.009G144500 Gorai.008G117500 Gorai.003G160600 Gorai.009G362300 Gorai.010G151700 Gorai.002G011000 Gorai.012G106100 Gorai.009G070200 Gorai.008G009600 Gorai.008G139300 Gorai.002G134600 Gorai.001G164800 Gorai.009G199300 Gorai.013G041200 Gorai.004G138700 Gorai.009G269600 Gorai.006G122000 Gorai.006G024900 Gorai.009G171300 Gorai.009G075200
Gorai.010G023800 Gorai.004G222300 Gorai.008G067800 Gorai.007G096600 Gorai.010G161500 Gorai.004G089300 Gorai.005G196700 Gorai.011G266600 Gorai.006G153300 Gorai.006G023200 Gorai.001G163600 Gorai.009G420000 Gorai.009G441400 Gorai.005G109400 Gorai.003G119200 Gorai.004G140100 Gorai.002G244200 Gorai.001G102900 Gorai.009G406300 Gorai.003G140600 Gorai.004G096600 Gorai.007G193400 Gorai.011G117000 Gorai.004G238500 Gorai.013G065200
Gorai.009G089400 Gorai.012G049400 Gorai.013G072000 Gorai.004G082800 Gorai.006G042400 Gorai.004G146900 Gorai.012G041800 Gorai.005G112700 Gorai.009G137400 Gorai.010G036900 Gorai.013G046900 Gorai.005G255500 Gorai.005G057300 Gorai.013G108400 Gorai.010G063400 Gorai.005G244100 Gorai.003G079900 Gorai.007G066100 Gorai.005G033800 Gorai.004G273000 Gorai.009G187100 Gorai.008G155800 Gorai.009G369300 Gorai.013G245500 Gorai.012G157900
Gorai.007G364700 Gorai.001G065400 Gorai.005G241500 Gorai.006G228700 Gorai.009G207200 Gorai.008G044300 Gorai.008G286000 Gorai.012G059300 Gorai.009G158600 Gorai.011G130300 Gorai.011G246600 Gorai.002G142000 Gorai.009G400700 Gorai.010G218600 Gorai.009G257900 Gorai.010G044400 Gorai.003G082100 Gorai.002G003000 Gorai.008G228600 Gorai.004G034300 Gorai.001G208600 Gorai.007G084400 Gorai.001G146400 Gorai.011G015400 Gorai.006G105200
Gorai.009G294000 Gorai.013G140700 Gorai.009G242600 Gorai.004G171800 Gorai.009G278800 Gorai.002G145200 Gorai.001G053500 Gorai.003G119300 Gorai.001G165200 Gorai.006G103800 Gorai.007G077200 Gorai.009G238900 Gorai.010G086900 Gorai.002G225700 Gorai.011G155100 Gorai.010G219600 Gorai.011G042200 Gorai.004G069200 Gorai.005G228300 Gorai.005G075700 Gorai.008G084900 Gorai.011G189000 Gorai.001G045400 Gorai.013G111700 Gorai.007G281200
Gorai.003G049100 Gorai.012G015800 Gorai.007G151500 Gorai.004G050100 Gorai.004G143700 Gorai.005G004300 Gorai.010G207800 Gorai.002G233100 Gorai.006G025400 Gorai.010G051700 Gorai.013G002900 Gorai.006G223800 Gorai.006G122400 Gorai.011G219000 Gorai.004G237800 Gorai.008G237900 Gorai.004G208300 Gorai.004G217600 Gorai.007G028700 Gorai.004G118800 Gorai.010G227700 Gorai.001G019800 Gorai.011G142700 Gorai.012G114600 Gorai.007G134900
Gorai.009G004800 Gorai.007G222300 Gorai.013G204100 Gorai.007G241100 Gorai.009G173000 Gorai.006G226500 Gorai.001G143300 Gorai.013G106100 Gorai.002G164700 Gorai.010G085200 Gorai.009G087900 Gorai.004G178500 Gorai.009G426600 Gorai.011G173100 Gorai.005G185200 Gorai.013G136300 Gorai.001G251200 Gorai.003G067000 Gorai.002G145000 Gorai.002G122700 Gorai.013G131500 Gorai.006G192300 Gorai.007G257500 Gorai.008G174800 Gorai.009G154800
Gorai.007G232900 Gorai.010G026700 Gorai.001G063500 Gorai.005G028700 Gorai.005G097900 Gorai.002G257800 Gorai.002G131900 Gorai.012G075000 Gorai.001G243700 Gorai.006G266900 Gorai.005G033900 Gorai.004G148300 Gorai.003G080100 Gorai.006G091200 Gorai.002G184400 Gorai.008G298600 Gorai.001G028700 Gorai.013G046500 Gorai.013G064600 Gorai.009G235100 Gorai.009G117900 Gorai.006G154600 Gorai.005G008500 Gorai.009G418600 Gorai.001G066900
Gorai.009G047500 Gorai.007G113400 Gorai.002G005200 Gorai.008G019300 Gorai.012G044300 Gorai.008G078400 Gorai.002G016800 Gorai.009G163100 Gorai.002G076000 Gorai.009G063500 Gorai.006G263000 Gorai.002G101800 Gorai.005G248400 Gorai.006G021800 Gorai.011G058700 Gorai.005G207100 Gorai.005G158700 Gorai.002G196600 Gorai.001G141200 Gorai.010G210700 Gorai.004G043200 Gorai.007G044800 Gorai.009G029400 Gorai.009G218600 Gorai.002G041300
Gorai.006G135700 Gorai.005G038000 Gorai.004G202000 Gorai.009G333300 Gorai.005G017100 Gorai.003G098800 Gorai.011G134800 Gorai.001G261500 Gorai.006G185800 Gorai.005G010300 Gorai.010G053500 Gorai.013G085500 Gorai.008G291000 Gorai.012G172200 Gorai.001G226800 Gorai.009G382500 Gorai.001G234400 Gorai.011G044100 Gorai.001G092500 Gorai.004G014800 Gorai.013G028500 Gorai.011G060400 Gorai.009G403000 Gorai.007G098200 Gorai.011G268100
Gorai.008G045400 Gorai.003G027900 Gorai.004G204700 Gorai.008G206800 Gorai.011G287700 Gorai.006G012100 Gorai.003G132600 Gorai.007G128500 Gorai.003G132300 Gorai.005G167300 Gorai.003G160400 Gorai.001G218500 Gorai.011G118200 Gorai.009G238400 Gorai.004G072000 Gorai.012G135300 Gorai.001G155500 Gorai.013G200500 Gorai.011G159100 Gorai.006G082200 Gorai.013G251100 Gorai.004G017600 Gorai.007G241500 Gorai.003G051200 Gorai.010G198400
Gorai.007G197800 Gorai.009G078500 Gorai.012G081200 Gorai.003G125700 Gorai.008G222400 Gorai.004G002900 Gorai.012G145800 Gorai.002G187400 Gorai.004G278700 Gorai.008G150400 Gorai.011G084300 Gorai.005G050400 Gorai.002G016600 Gorai.009G400000 Gorai.009G021800 Gorai.005G234100 Gorai.013G117400 Gorai.002G006600 Gorai.001G164500 Gorai.004G170400 Gorai.001G062400 Gorai.011G085200 Gorai.006G060800 Gorai.012G019500 Gorai.009G310400
Gorai.001G016800 Gorai.008G252600 Gorai.008G073200 Gorai.004G238000 Gorai.012G117000 Gorai.010G251700 Gorai.001G160900 Gorai.005G104100 Gorai.011G088100 Gorai.006G089500 Gorai.007G313100 Gorai.010G055900 Gorai.005G224200 Gorai.009G313000 Gorai.006G029900 Gorai.009G093700 Gorai.003G083800 Gorai.007G132800 Gorai.013G056900 Gorai.009G074900 Gorai.005G018700 Gorai.002G112500 Gorai.007G086500 Gorai.004G222800 Gorai.009G296200
Gorai.002G107600 Gorai.010G075100 Gorai.008G034800 Gorai.012G117800 Gorai.003G141400 Gorai.008G280200 Gorai.013G135400 Gorai.002G019700 Gorai.002G143100 Gorai.013G089700 Gorai.007G377000 Gorai.013G032200 Gorai.007G112700 Gorai.003G139400 Gorai.001G013600 Gorai.013G033700 Gorai.007G361400 Gorai.005G070700 Gorai.010G090700 Gorai.009G132300 Gorai.008G186800 Gorai.002G047300 Gorai.013G063400 Gorai.010G028100 Gorai.013G008800
Gorai.004G146400 Gorai.009G352900 Gorai.009G448800 Gorai.005G011600 Gorai.013G248200 Gorai.011G112200 Gorai.007G225600 Gorai.002G178500 Gorai.008G115900 Gorai.011G217800 Gorai.004G144600 Gorai.007G101600 Gorai.012G127000 Gorai.007G220300 Gorai.001G209200 Gorai.007G209300 Gorai.006G156000 Gorai.007G227100 Gorai.009G119500 Gorai.001G038100 Gorai.006G021500 Gorai.004G136400 Gorai.007G092300 Gorai.001G006800 Gorai.004G184700
Gorai.013G135900 Gorai.001G142000 Gorai.003G074700 Gorai.013G034900 Gorai.009G289700 Gorai.001G248300 Gorai.013G138200 Gorai.012G062300 Gorai.004G026100 Gorai.005G090900 Gorai.009G065000 Gorai.013G078900 Gorai.007G123300 Gorai.013G114800 Gorai.010G104000 Gorai.N006400 Gorai.006G137800 Gorai.004G005600 Gorai.007G208900 Gorai.008G017000 Gorai.009G020800 Gorai.009G155000 Gorai.011G090100 Gorai.002G230800 Gorai.001G109000
Gorai.010G048900 Gorai.010G021500 Gorai.002G258200 Gorai.010G082300 Gorai.001G244600 Gorai.009G380300 Gorai.003G168500 Gorai.007G219500 Gorai.011G292700 Gorai.006G072100 Gorai.006G010800 Gorai.006G152800 Gorai.004G180800 Gorai.002G083500 Gorai.005G009600 Gorai.004G269400 Gorai.N002000 Gorai.012G125300 Gorai.004G164400 Gorai.011G291900 Gorai.007G283500 Gorai.012G010100 Gorai.006G146900 Gorai.001G267200 Gorai.007G245900
Gorai.003G145400 Gorai.009G454500 Gorai.012G089000 Gorai.006G250000 Gorai.004G037800 Gorai.001G274400 Gorai.006G130000 Gorai.005G011800 Gorai.013G002800 Gorai.002G103100 Gorai.003G180200 Gorai.007G244100 Gorai.009G448000 Gorai.005G249700 Gorai.N008300 Gorai.010G238700 Gorai.011G111500 Gorai.007G235900 Gorai.007G178000 Gorai.013G094800 Gorai.013G194700 Gorai.006G054300 Gorai.009G047700 Gorai.008G194300 Gorai.008G147800
Gorai.013G027200 Gorai.006G256300 Gorai.002G216400 Gorai.009G196100 Gorai.005G192000 Gorai.009G076900 Gorai.010G135700 Gorai.013G189300 Gorai.006G058500 Gorai.009G211800 Gorai.008G161900 Gorai.007G138900 Gorai.006G020000 Gorai.008G214200 Gorai.010G000200 Gorai.003G147800 Gorai.011G053800 Gorai.006G119800 Gorai.005G028900 Gorai.004G191300 Gorai.008G112400 Gorai.003G060100 Gorai.002G113500 Gorai.009G036200 Gorai.007G371900
Gorai.002G185600 Gorai.005G260500 Gorai.007G204000 Gorai.013G131200 Gorai.002G063500 Gorai.006G064600 Gorai.012G094100 Gorai.007G229100 Gorai.009G075400 Gorai.003G071000 Gorai.012G009200 Gorai.006G071000 Gorai.008G229900 Gorai.013G103400 Gorai.011G273500 Gorai.010G071600 Gorai.006G154700 Gorai.010G146200 Gorai.011G050700 Gorai.001G024300 Gorai.007G233400 Gorai.003G078500 Gorai.008G268100 Gorai.008G237300 Gorai.009G265800
Gorai.008G097800 Gorai.010G152200 Gorai.006G147800 Gorai.013G222700 Gorai.007G196900 Gorai.008G278800 Gorai.001G268100 Gorai.002G169600 Gorai.005G059600 Gorai.007G284200 Gorai.009G264300 Gorai.010G075300 Gorai.013G033200 Gorai.001G206500 Gorai.004G178000 Gorai.006G134800 Gorai.005G236000 Gorai.010G089800 Gorai.004G157800 Gorai.005G224400 Gorai.008G196200 Gorai.010G134900 Gorai.001G060100 Gorai.002G041600 Gorai.009G288700
Gorai.001G118800 Gorai.001G241400 Gorai.010G021100 Gorai.005G189300 Gorai.004G227000 Gorai.006G167600 Gorai.009G436500 Gorai.003G133100 Gorai.003G148900 Gorai.005G176200 Gorai.009G439400 Gorai.003G006700 Gorai.004G209500 Gorai.013G198500 Gorai.007G060500 Gorai.007G219600 Gorai.009G302900 Gorai.009G258000 Gorai.007G261000 Gorai.005G193000 Gorai.010G105100 Gorai.005G006700 Gorai.001G153200 Gorai.013G093600 Gorai.007G379500
Gorai.002G061800 Gorai.008G254000 Gorai.013G264800 Gorai.005G134200 Gorai.007G166400 Gorai.013G022100 Gorai.005G030900 Gorai.008G112800 Gorai.008G079900 Gorai.002G161700 Gorai.011G065300 Gorai.013G238300 Gorai.009G306200 Gorai.011G250900 Gorai.013G182600 Gorai.009G444400 Gorai.007G126700 Gorai.001G041800 Gorai.002G233500 Gorai.007G284900 Gorai.006G094900 Gorai.006G064000 Gorai.012G137200 Gorai.011G101700 Gorai.004G246500
Gorai.009G423500 Gorai.010G184200 Gorai.N013900 Gorai.009G145300 Gorai.007G248100 Gorai.001G195300 Gorai.011G164100 Gorai.001G155300 Gorai.011G117600 Gorai.008G059700 Gorai.008G149300 Gorai.001G187800 Gorai.012G012500 Gorai.009G377100 Gorai.011G279200 Gorai.013G150600 Gorai.013G142400 Gorai.011G153700 Gorai.N000800 Gorai.012G065200 Gorai.008G012700 Gorai.009G227000 Gorai.005G051900 Gorai.013G182100 Gorai.008G013800
Gorai.003G102000 Gorai.N004000 Gorai.007G349400 Gorai.012G059600 Gorai.010G191000 Gorai.001G152500 Gorai.001G028400 Gorai.004G119600 Gorai.012G098700 Gorai.010G205000 Gorai.005G044800 Gorai.006G211900 Gorai.008G188700 Gorai.009G357300 Gorai.007G056400 Gorai.005G187600 Gorai.001G184400 Gorai.005G111100 Gorai.001G189800 Gorai.005G176000 Gorai.002G117000 Gorai.003G059600 Gorai.001G192900 Gorai.013G099200 Gorai.009G421800
Gorai.006G125700 Gorai.007G176900 Gorai.011G095600 Gorai.006G185200 Gorai.005G146800 Gorai.013G105100 Gorai.011G168900 Gorai.013G025800 Gorai.007G249000 Gorai.004G192500 Gorai.012G140400 Gorai.008G151500 Gorai.012G075500 Gorai.009G158100 Gorai.004G127800 Gorai.001G145600 Gorai.001G143700 Gorai.012G172700 Gorai.003G166800 Gorai.002G190400 Gorai.012G104700 Gorai.009G266300 Gorai.008G092800 Gorai.013G050200 Gorai.012G099300
